Glycosylphosphatidylinositol-anchor biosynthesis in Cryptococcus floricola

Class: Glycolipid biosynthesis. Proteins placed by automatic annotation (unreviewed entries).

Other members. Genes: B9479_008131 (A0A5D3AIE1), B9479_005831 (A0A5D3ARX8), B9479_004626 (A0A5D3AT65), B9479_003534 (A0A5D3AWG6), B9479_004763 (A0A5D3AXG6), B9479_004378 (A0A5D3AYP4), B9479_002623 (A0A5D3B0P3), B9479_002161 (A0A5D3B4F4), B9479_000044 (A0A5D3B5N2), B9479_000320 (A0A5D3B7B4), B9479_000448 (A0A5D3B8L6), B9479_000612 (A0A5D3B8T3)
